Organism: Rouxiella badensis. Proteins placed by automatic annotation (unreviewed entries).

Sub-pathway: CMP-3-deoxy-D-manno-octulosonate from 3-deoxy-D-manno-octulosonate and CTP
Step 1 of 1: 3-deoxy-manno-octulosonate cytidylyltransferase (EC 2.7.7.38). Genes: kdsB (BS640_13605, A0A1X0WDZ0)
  3-deoxy-alpha-D-manno-oct-2-ulosonate + CTP = CMP-3-deoxy-beta-D-manno-octulosonate + diphosphate [RHEA:23448]

Pathway: CMP-3-deoxy-D-manno-octulosonate biosynthesis (nucleotide-sugar biosynthesis) in Rouxiella badensis.
